A KEGG organism pathway
Organism: Lolium rigidum (rigid ryegrass) (Eukaryotes > Plants > Monocots > Grass family)
The steps and any description are KEGG's general ones. This genome's genes are matched to them by orthology.

[Genes]
* 124650804: 18S ribosomal RNA [K01979]
* 124668900: 18S ribosomal RNA [K01979]
* 124680016: 18S ribosomal RNA [K01979]
* 124682095: 18S ribosomal RNA [K01979]
* 124685582: 18S ribosomal RNA [K01979]
* 124693961: 18S ribosomal RNA [K01979]
* 124705067: 18S ribosomal RNA [K01979]
* 124650696: 5.8S ribosomal RNA [K01986]
* 124650708: 5.8S ribosomal RNA [K01986]
* 124650755: 5.8S ribosomal RNA [K01986]
* 124650836: 5.8S ribosomal RNA [K01986]
* 124679826: 5.8S ribosomal RNA [K01986]
* 124685486: 5.8S ribosomal RNA [K01986]
* 124685520: 5.8S ribosomal RNA [K01986]
* 124693714: 5.8S ribosomal RNA [K01986]
* 124704884: 5.8S ribosomal RNA [K01986]
* 124707786: 50S ribosomal protein L1, chloroplastic-like [K02863]
* 124660542: 60S ribosomal protein L10a-1 [K02865]
* 124691081: 60S ribosomal protein L10a-like [K02865]
* 124662001: 60S ribosomal protein L10-2-like [K02866]
* 124696734: 60S ribosomal protein L10-1-like [K02866]
* 124698227: 60S ribosomal protein L10-like [K02866]
* 124698281: 60S ribosomal protein L10-like [K02866]
* 124660642: 60S ribosomal protein L11-like [K02868]
* 124686941: 60S ribosomal protein L11-like [K02868]
* 124674755: 60S ribosomal protein L12-3 [K02870]
* 124655192: 50S ribosomal protein HLP, mitochondrial-like [K02874]
* 124695770: 50S ribosomal protein L15-like [K02876]
* 124696831: 50S ribosomal protein L15, chloroplastic-like [K02876]
* 124687351: 39S ribosomal protein L18, mitochondrial-like [K02881]
* 124646497: 60S ribosomal protein L18-2-like [K02883]
* 124675101: 60S ribosomal protein L18-3-like [K02883]
* 124698217: 60S ribosomal protein L18-3 [K02883]
* 124707999: 60S ribosomal protein L18-2-like [K02883]
* 124674142: 60S ribosomal protein L19-1-like [K02885]
* 124701386: 60S ribosomal protein L21-2-like [K02889]
* 124675056: 50S ribosomal protein L22-like [K02890]
* 124674288: 60S ribosomal protein L22-2 [K02891]
* 124653771: 60S ribosomal protein L23A [K02893]
* 124701406: 60S ribosomal protein L23-like [K02894]
* 124708354: 60S ribosomal protein L23 [K02894]
* 124654198: probable ribosome biogenesis protein RLP24 [K02896]
* 124666945: 50S ribosomal protein L25-like [K02897]
* 124699496: 50S ribosomal protein L25-like [K02897]
* 124663253: large subunit ribosomal protein L26e [K02898]
* 124683483: 60S ribosomal protein L27-3-like [K02901]
* 124687255: 60S ribosomal protein L27-3-like [K02901]
* 124693187: large subunit ribosomal protein L29 [K02904]
* 124649372: large subunit ribosomal protein L29e [K02905]
* 124681319: 60S ribosomal protein L30 [K02908]
* 124684511: 60S ribosomal protein L30-like [K02908]
* 124666425: 50S ribosomal protein L31-like [K02909]
* 124697134: uncharacterized protein LOC124697134 [K02911]
* 124678116: 60S ribosomal protein L32-1-like [K02912]
* 124678237: 60S ribosomal protein L32-1-like [K02912]
* 124661394: 50S ribosomal protein L34, chloroplastic-like [K02914]
* 124665076: uncharacterized protein LOC124665076 [K02914]
* 124682525: 60S ribosomal protein L34-like [K02915]
* 124701444: large subunit ribosomal protein L35 [K02916]
* 124685181: 60S ribosomal protein L35a-1-like [K02917]
* 124685208: 60S ribosomal protein L35a-1-like [K02917]
* 124674916: large subunit ribosomal protein L35e [K02918]
* 124700996: uncharacterized protein LOC124700996 [K02919]
* 124656777: 60S ribosomal protein L37a-1-like [K02921]
* 124661311: 60S ribosomal protein L37a-1 [K02921]
* 124663339: 60S ribosomal protein L37a-1-like [K02921]
* 124661028: 60S ribosomal protein L37-2-like [K02922]
* 124664844: 60S ribosomal protein L37-3-like [K02922]
* 124686241: 60S ribosomal protein L37-2-like [K02922]
* 124686244: 60S ribosomal protein L37-2-like [K02922]
* 124693435: 60S ribosomal protein L37-2 [K02922]
* 124679425: 60S ribosomal protein L38 [K02923]
* 124667588: 60S ribosomal protein L39 [K02924]
* 124648758: ubiquitin-60S ribosomal protein L40-like [K02927]
* 124652072: ubiquitin-like [K02927]
* 124653244: ubiquitin-like [K02927]
* 124653511: ubiquitin-like [K02927]
* 124653512: ubiquitin-like [K02927]
* 124655490: ubiquitin-like [K02927]
* 124656829: ubiquitin-like [K02927]
* 124657276: ubiquitin-60S ribosomal protein L40-1 [K02927]
* 124659514: ubiquitin-like [K02927]
* 124661428: ubiquitin-like [K02927]
* 124664668: ubiquitin-60S ribosomal protein L40-like [K02927]
* 124672565: ubiquitin-like [K02927]
* 124674035: ubiquitin [K02927]
* 124674037: ubiquitin [K02927]
* 124675708: ubiquitin-like isoform X1 [K02927]
* 124675810: ubiquitin [K02927]
* 124681700: ubiquitin-60S ribosomal protein L40-1 [K02927]
* 124689145: ubiquitin-60S ribosomal protein L40-like [K02927]
* 124691513: ubiquitin [K02927]
* 124695344: ubiquitin-60S ribosomal protein L40-like [K02927]
* 124701855: ubiquitin-60S ribosomal protein L40-1 [K02927]
* 124701857: ubiquitin-60S ribosomal protein L40-1 [K02927]
* 124703419: ubiquitin-like [K02927]
* 124703715: ubiquitin-like [K02927]
* 124704630: ubiquitin-60S ribosomal protein L40-like [K02927]
* 124704631: ubiquitin-60S ribosomal protein L40-like [K02927]
* 124704632: ubiquitin-like [K02927]
* 124706749: ubiquitin-like [K02927]
* 124707727: ubiquitin-like [K02927]
* 124694167: 50S ribosomal protein L5, chloroplastic-like [K02931]
* 124701275: 50S ribosomal protein L5, chloroplastic-like [K02931]
* 124677397: 60S ribosomal protein L5-1-like [K02932]
* 124699917: 60S ribosomal protein L5-1-like [K02932]
* 124699930: 60S ribosomal protein L5-1-like [K02932]
* 124702971: 60S ribosomal protein L5-1 [K02932]
* 124702972: 60S ribosomal protein L5-1-like [K02932]
* 124697265: 60S ribosomal protein L6, mitochondrial-like [K02933]
* 124678851: 60S ribosomal protein L7a-2 [K02936]
* 124678956: 60S ribosomal protein L7a-2 [K02936]
* 124649497: 60S ribosomal protein L7-1-like [K02937]
* 124679447: 60S ribosomal protein L7-1-like [K02937]
* 124700928: 60S ribosomal protein L7-3-like [K02937]
* 124699705: 60S acidic ribosomal protein P0-like [K02941]
* 124683242: 60S acidic ribosomal protein P1-like [K02942]
* 124684175: 60S acidic ribosomal protein P3-like [K02942]
* 124686276: 60S acidic ribosomal protein P2-2-like [K02943]
* 124689897: 60S acidic ribosomal protein P2-2-like [K02943]
* 124681749: 30S ribosomal protein S1, chloroplastic-like [K02945]
* 124686278: probable ribosomal protein S11, mitochondrial [K02948]
* 124689388: LOW QUALITY PROTEIN: keratin, type II cytoskeletal 3-like [K02948]
* 124673763: 40S ribosomal protein S11 [K02949]
* 124695610: 40S ribosomal protein S12-like [K02951]
* 124700204: 30S ribosomal protein S13, chloroplastic-like [K02952]
* 124677008: 40S ribosomal protein S13-1-like [K02953]
* 124678173: 40S ribosomal protein S13-1-like [K02953]
* 124666602: 40S ribosomal protein S15a-1 [K02957]
* 124700424: 40S ribosomal protein S15a-1 [K02957]
* 124704565: 40S ribosomal protein S15-like [K02958]
* 124655120: 30S ribosomal protein S16-2, chloroplastic/mitochondrial-like [K02959]
* 124682277: 30S ribosomal protein S16-2, chloroplastic/mitochondrial-like [K02959]
* 124681452: 30S ribosomal protein S17, chloroplastic-like [K02961]
* 124699569: 30S ribosomal protein S17, chloroplastic-like [K02961]
* 124708309: 40S ribosomal protein S17-3-like [K02962]
* 124652748: 40S ribosomal protein S19-like [K02966]
* 124698610: 40S ribosomal protein S19-like [K02966]
* 124660846: 30S ribosomal protein S20, chloroplastic-like [K02968]
* 124656866: 40S ribosomal protein S20-like [K02969]
* 124658108: 40S ribosomal protein S20-like [K02969]
* 124684173: 40S ribosomal protein S20 [K02969]
* 124696988: uncharacterized protein LOC124696988 [K02970]
* 124676282: 40S ribosomal protein S21-like [K02971]
* 124667587: 40S ribosomal protein S23 [K02973]
* 124680489: 40S ribosomal protein S23 [K02973]
* 124671942: 40S ribosomal protein S26-like [K02976]
* 124646612: ubiquitin-40S ribosomal protein S27a-like [K02977]
* 124662680: ubiquitin-40S ribosomal protein S27a [K02977]
* 124662681: ubiquitin-40S ribosomal protein S27a [K02977]
* 124708398: ubiquitin-40S ribosomal protein S27a-2-like [K02977]
* 124708807: ubiquitin-40S ribosomal protein S27a-like [K02977]
* 124675333: 40S ribosomal protein S28 [K02979]
* 124698956: 40S ribosomal protein S28 [K02979]
* 124704635: 40S ribosomal protein S2-4-like [K02981]
* 124670169: 40S ribosomal protein S30 [K02983]
* 124688840: 40S ribosomal protein S30 [K02983]
* 124688854: 40S ribosomal protein S30 [K02983]
* 124666095: 40S ribosomal protein S3a-like [K02984]
* 124708060: 40S ribosomal protein S3a [K02984]
* 124670262: 40S ribosomal protein S3-3-like [K02985]
* 124687749: 40S ribosomal protein S3-3 [K02985]
* 124681170: small subunit ribosomal protein S4 [K02986]
* 124707486: 40S ribosomal protein S4 [K02987]
* 124694396: 40S ribosomal protein S5-like [K02989]
* 124662351: 30S ribosomal protein S6-like [K02990]
* 124680594: 30S ribosomal protein S6 alpha, chloroplastic [K02990]
* 124702616: 40S ribosomal protein S6 [K02991]
* 124649373: 30S ribosomal protein S7, chloroplastic [K02992]
* 124661423: 40S ribosomal protein S7-like [K02993]
* 124702187: 40S ribosomal protein S7 [K02993]
* 124675758: 40S ribosomal protein S8 [K02995]
* 124707506: 40S ribosomal protein S8-like [K02995]
* 124675932: 30S ribosomal protein S9, mitochondrial-like [K02996]
* 124676027: 40S ribosomal protein S9-2-like [K02997]
* 124698459: 40S ribosomal protein S9-2 [K02997]
* 124698556: 40S ribosomal protein Sa-2-like [K02998]
* 124701958: peptidyl-tRNA hydrolase ICT1 (large subunit ribosomal protein L58) [K15033; EC 3.1.1.29]
* 124674793: uncharacterized protein LOC124674793 [K17408]
* 124692596: 39S ribosomal protein L41, mitochondrial-like [K17422]
* 124685011: large subunit ribosomal protein L47 [K17428]
* 124649103: 54S ribosomal protein L37, mitochondrial-like [K17435]
* 124703862: 50S ribosomal protein 6 [K19035]

Name of this pathway: Ribosome - Lolium rigidum (rigid ryegrass)
KEGG pathway lrd03010
Class: Genetic Information Processing > Translation
